Pathway: Vibrio cholerae infection - Vibrio lentus
KEGG pathway vle05110
Organism: Vibrio lentus (Prokaryotes > Bacteria > other Gammaproteobacteria > Vibrio)
Genes are placed on KEGG's reference pathway by orthology. The organism may not use every step.
Class: Human Diseases > Infectious disease: bacterial

## Genes
  ISX51_08050: M4 family metallopeptidase [K08604; EC 3.4.24.25]
  ISX51_19380: M4 family metallopeptidase [K08604; EC 3.4.24.25]
  ISX51_22605: M4 family metallopeptidase [K08604; EC 3.4.24.25]
  ISX51_18815: zonular occludens toxin [K10954]
  ISX51_18890: zonular occludens toxin [K10954]
  gbpA (ISX51_20685): N-acetylglucosamine-binding protein A [K21712]
